Oxidative Phosphorylation (SMP0423810)

Organism: Sutterella parvirubra YIT 11816
Category: Metabolite Pathway / Metabolic
Propagated by homology from SMP0000936

Summary
The process of oxidative phosphorylation involves multiple interactions of ubiquinone with succinic acid, resulting in a fumaric acid and ubiquinol. Ubiquinone interacts with succinic acid through a succinate:quinone oxidoreductase resulting in a fumaric acid an ubiquinol. This enzyme has various cofactors, ferroheme b, 2FE-2S, FAD, and 3Fe-4S iron-sulfur cluster. Then 2 ubiquinol interact with oxygen and 4 hydrogen ion through a cytochrome bd-I terminal oxidase resulting in a 4 hydrogen ion transferred into the periplasmic space, 2 water returned into the cytoplasm and 2 ubiquinone, which stay in the inner membrane. The ubiquinone interacts with succinic acid through a succinate:quinone oxidoreductase resulting in a fumaric acid an ubiquinol. Then 2 ubiquinol interacts with oxygen and 4 hydrogen ion through a cytochrome bd-II terminal oxidase resulting in a 4 hydrogen ion transferred into the periplasmic space, 2 water returned into the cytoplasm and 2 ubiquinone, which stay in the inner membrane. The ubiquinone interacts with succinic acid through a succinate:quinone oxidoreductase resulting in a fumaric acid an ubiquinol. The 2 ubiquinol interact with oxygen and 8 hydrogen ion through a cytochrome bo terminal oxidase resulting in a 8 hydrogen ion transferred into the periplasmic space, 2 water returned into the cytoplasm and 2 ubiquinone, which stays in the inner membrane. The ubiquinone then interacts with 5 hydrogen ion through a NADH dependent ubiquinone oxidoreductase I resulting in NAD, hydrogen ion released into the periplasmic space and an ubiquinol. The ubiquinol is then processed reacting with oxygen, and 4 hydrogen through a ion cytochrome bd-I terminal oxidase resulting in 4 hydrogen ions released into the periplasmic space, 2 water molecules into the cytoplasm and 2 ubiquinones. The ubiquinone then interacts with 5 hydrogen ion through a NADH dependent ubiquinone oxidoreductase I resulting in NAD, hydrogen ion released into the periplasmic space and an ubiquinol. The 2 ubiquinol interact with oxygen and 8 hydrogen ion through a cytochrome bo terminal oxidase resulting in a 8 hydrogen ion transferred into the periplasmic space, 2 water returned into the cytoplasm and 2 ubiquinone, which stays in the inner membrane.

Compounds and other labels in the diagram
2Fe-2S; 3Fe-4S iron-sulfur cluster; 4Fe-4S; Amino acid; Citrate; Copper; Dimethyl sulfoxide; Disulfide ; FAD; ferroheme b; Fumaric acid; Heme D; Heme O; NAD; NADH; Protein; Pyridine; Succinic acid; Ubiquinol-1; Ubiquinone-1